Organism: Cannabis sativa
Source: PlantRegMap
Method: promoter scan with the factor's binding motif, no further support

Genes with the motif in their promoter (662):
PK00032.2, PK00039.1, PK00039.1_2, PK00039.1_3, PK00039.2_2, PK00076.1, PK00108.3_2, PK00121.2_3, PK00216.1_2, PK00243.1, PK00275.4, PK00343.1, PK00461.1_3, PK00461.2_2, PK00481.1_10, PK00481.1_11, PK00481.1_12, PK00481.1_14, PK00481.1_17, PK00481.1_2, PK00481.1_3, PK00481.1_4, PK00481.1_5, PK00481.1_6, PK00481.1_7,
PK00481.1_8, PK00481.1_9, PK00536.1_2, PK00536.1_3, PK00543.1_2, PK00593.1_3, PK00604.1, PK00696.1, PK00750.1, PK00750.1_2, PK00753.2, PK00755.2, PK00755.2_2, PK00815.1, PK00828.1_2, PK00948.1, PK00953.1, PK00998.1, PK00998.1_2, PK01028.2, PK01028.23, PK01038.8, PK01038.8_2, PK01101.1, PK01101.1_3,
PK01130.1, PK01187.2, PK01202.2, PK01202.2_2, PK01209.1_4, PK01413.1, PK01452.2, PK01456.1, PK01487.1_161, PK01487.1_377, PK01487.1_44, PK01487.1_694, PK01487.1_771, PK01647.1, PK01657.4, PK01681.1_3, PK01711.1_2, PK01828.2, PK01842.4_3, PK01896.1, PK01896.1_2, PK01896.2, PK01896.2_2, PK01905.4, PK01905.5,
PK01969.2, PK01969.2_2, PK01970.1_24, PK01970.1_31, PK02078.1, PK02128.1, PK02157.1_3, PK02157.1_6, PK02157.2_2, PK02183.1_5, PK02255.1, PK02314.1, PK02341.1, PK02368.1_2, PK02368.1_3, PK02542.1_19, PK02609.1_2, PK02628.1, PK02642.1, PK02642.2, PK02735.1_2, PK02838.2_2, PK02838.2_3, PK02838.2_4, PK02838.2_5,
PK02838.2_6, PK02838.2_8, PK02838.2_9, PK02903.1_4, PK02903.2_3, PK02932.1_24, PK02986.2, PK02987.2_152, PK02987.2_160, PK02987.2_213, PK02987.2_230, PK02987.4_183, PK02987.4_194, PK02987.4_255, PK02987.4_273, PK02988.4, PK03084.2, PK03132.1_5, PK03166.1_2, PK03166.1_4, PK03207.2_3, PK03207.3, PK03207.3_3, PK03265.1, PK03461.1,
PK03555.2, PK03567.1_2, PK03633.1, PK03634.2, PK03634.2_2, PK03889.2, PK03889.2_2, PK03903.1, PK03905.2_6, PK04066.1_3, PK04116.2_3, PK04356.2, PK04595.2_5, PK04662.1, PK04677.1_4, PK04702.1_10, PK04702.1_12, PK04702.1_15, PK04702.1_16, PK04702.1_17, PK04702.1_18, PK04702.1_19, PK04702.1_2, PK04702.1_20, PK04702.1_21,
PK04702.1_22, PK04702.1_23, PK04702.1_24, PK04702.1_25, PK04702.1_26, PK04702.1_27, PK04702.1_28, PK04702.1_29, PK04702.1_3, PK04702.1_31, PK04702.1_34, PK04702.1_36, PK04702.1_37, PK04702.1_39, PK04702.1_4, PK04702.1_40, PK04702.1_41, PK04702.1_42, PK04702.1_44, PK04702.1_45, PK04702.1_46, PK04702.1_47, PK04702.1_49, PK04702.1_50, PK04702.1_51,
PK04702.1_52, PK04702.1_53, PK04702.1_6, PK04702.1_7, PK04702.1_8, PK04702.1_9, PK04742.3, PK04742.3_2, PK04792.1, PK04803.1_2, PK04869.1, PK04899.2_2, PK04918.1_4, PK04992.1_2, PK04992.1_4, PK04993.1, PK05090.3, PK05114.1_2, PK05114.1_3, PK05151.1, PK05151.1_2, PK05170.1, PK05182.1_3, PK05182.2, PK05281.1_5,
PK05286.1, PK05344.4_3, PK05374.1, PK05575.3, PK05670.1_2, PK05675.1, PK05675.1_2, PK05678.1_5, PK05767.1_3, PK05807.1, PK06051.2, PK06082.1, PK06087.2, PK06087.2_2, PK06087.2_3, PK06118.1, PK06128.1_2, PK06272.1, PK06484.1_2, PK06507.1, PK06673.1, PK06678.1, PK06822.1_2, PK06829.1, PK06836.1_2,
PK07091.1, PK07091.1_2, PK07091.2, PK07091.2_2, PK07116.1, PK07184.1, PK07219.1, PK07219.2, PK07266.1_2, PK07266.1_3, PK07305.1, PK07305.1_2, PK07394.1, PK07409.2, PK07409.3, PK07496.2, PK07551.3, PK07595.1, PK07776.1_2, PK07778.1_2, PK07817.3, PK07839.1_2, PK07898.1, PK07942.1, PK07942.1_2,
PK07976.2_4, PK08175.1, PK08193.1, PK08274.1, PK08457.1, PK08463.1, PK08466.1, PK08466.2, PK08492.1, PK08497.1, PK08511.1, PK08520.1, PK08520.1_2, PK08520.2, PK08520.2_2, PK08540.1, PK08540.1_2, PK08540.2, PK08612.1_3, PK08627.1, PK08674.1_2, PK08696.2_2, PK08736.2, PK08753.4, PK08886.1,
PK08911.1, PK08911.1_2, PK08911.2, PK09068.2, PK09110.2, PK09110.2_2, PK09114.1, PK09114.1_2, PK09124.1, PK09176.1, PK09257.1, PK09260.1_8, PK09318.3, PK09338.1, PK09338.1_2, PK09379.3, PK09432.1, PK09432.1_2, PK09618.1_2, PK09659.1, PK09746.1, PK09817.1, PK09937.3, PK09945.4, PK09945.5,
PK10025.1, PK10025.1_2, PK10025.1_3, PK10025.2, PK10025.2_2, PK10061.3, PK10064.1, PK10175.1, PK10186.1_5, PK10244.1, PK10260.3, PK10260.3_2, PK10407.3, PK10584.1_4, PK10752.1, PK10836.14_2, PK10836.16_2, PK10845.1, PK11072.1, PK11072.1_2, PK11186.1, PK11186.1_2, PK11217.1, PK11287.1, PK11309.1_2,
PK11605.1, PK11605.1_3, PK11605.1_5, PK11646.1, PK11701.1, PK11708.2, PK11708.2_2, PK11723.1, PK11745.1_3, PK11745.1_6, PK11746.1, PK11856.1_4, PK11856.2_2, PK11929.1_2, PK12125.1, PK12125.1_2, PK12125.2_2, PK12125.2_3, PK12132.3, PK12163.1, PK12163.1_2, PK12212.2, PK12212.2_2, PK12214.1_2, PK12285.1,
PK12293.1, PK12406.1, PK12471.1, PK12471.1_2, PK12477.1, PK12578.1, PK12629.1_2, PK12657.1_3, PK12744.1, PK12788.1, PK12907.1, PK12907.1_10, PK12907.1_4, PK12907.1_6, PK12907.1_7, PK13136.3, PK13178.1, PK13214.1_3, PK13239.3, PK13258.1, PK13280.28, PK13378.2, PK13445.1, PK13456.1_3, PK13551.1,
PK13551.1_2, PK13601.2_2, PK13616.2, PK13692.4_9, PK13733.1_2, PK13757.1, PK13885.1, PK14022.1, PK14219.2, PK14221.1_5, PK14275.2, PK14321.1_3, PK14548.1_25, PK14561.1_2, PK14565.1, PK14630.2, PK14630.2_2, PK14641.1_7, PK14641.2_2, PK14710.2, PK14906.1_62, PK15067.1, PK15186.1_3, PK15243.2, PK15243.2_2,
PK15266.1, PK15266.2, PK15299.1, PK15299.1_2, PK15321.1, PK15338.1, PK15355.1_2, PK15430.1, PK15507.1, PK15537.1, PK15626.1, PK15626.1_2, PK15703.1, PK15814.1, PK15858.2, PK15868.1, PK15908.1_2, PK15908.1_3, PK15928.1, PK15953.1, PK15978.1_5, PK16049.1, PK16054.1, PK16118.1, PK16216.1,
PK16216.1_2, PK16249.2, PK16249.3, PK16296.5, PK16296.5_3, PK16299.1_191, PK16299.1_279, PK16299.1_281, PK16299.1_290, PK16299.1_317, PK16299.1_4, PK16553.1, PK16722.1_2, PK16735.2_4, PK16735.3_5, PK16735.4, PK16780.1_2, PK16847.1, PK16854.1_3, PK16854.2, PK16988.1, PK17007.2, PK17076.2, PK17109.1, PK17183.1,
PK17183.1_2, PK17385.1, PK17434.1, PK17434.1_3, PK17468.4, PK17501.1_2, PK17586.1, PK17586.1_2, PK17586.1_3, PK17657.1, PK17704.1_4, PK17707.1_18, PK17724.1, PK17724.1_2, PK17765.1, PK17823.1_3, PK17853.1, PK17853.2, PK17937.1, PK18050.1, PK18373.1, PK18449.1, PK18449.1_2, PK18487.1, PK18501.1_4,
PK18549.1_37, PK18610.1, PK18751.2, PK18772.1_3, PK18772.2_2, PK18778.2, PK18897.1, PK18897.1_2, PK18897.2, PK19307.1, PK19314.1, PK19319.1_3, PK19357.1_5, PK19369.1, PK19411.1, PK19517.1, PK19630.1_2, PK19660.1, PK19697.1, PK19713.1, PK19779.1, PK19846.1, PK19857.1, PK19977.1, PK19977.1_2,
PK20152.2_2, PK20152.2_3, PK20156.1, PK20298.1, PK20298.1_2, PK20387.1, PK20447.1, PK20507.1, PK20554.2, PK20677.1, PK20870.1, PK20880.1, PK20880.1_2, PK20880.2, PK20880.2_2, PK20956.1, PK21017.1, PK21070.1, PK21070.1_2, PK21088.1_2, PK21139.1_2, PK21149.1, PK21234.1_3, PK21257.1, PK21310.1,
PK21351.2, PK21456.5, PK21506.1, PK21513.1_5, PK21543.1, PK21543.1_2, PK21590.1_2, PK21670.1, PK21712.1_5, PK21744.1, PK21937.1, PK21952.1_22, PK21952.1_25, PK21952.1_6, PK21952.1_8, PK22004.1, PK22265.1, PK22265.1_2, PK22390.1, PK22390.1_2, PK22485.1, PK22554.2, PK22757.1, PK22797.1, PK22838.1,
PK22906.1, PK22972.1, PK22973.1, PK22973.1_2, PK23089.1, PK23089.1_3, PK23169.1, PK23176.1, PK23440.1, PK23929.1_2, PK23952.1, PK23967.1_2, PK23995.2, PK23995.2_2, PK24008.1, PK24008.1_2, PK24186.1_3, PK24389.1_7, PK24397.1_2, PK24410.1, PK24549.1, PK24549.1_2, PK24624.1_2, PK24629.2, PK24629.2_2,
PK24693.1_3, PK24716.1, PK24895.1, PK24936.2, PK24936.2_2, PK24982.1_2, PK24983.1, PK25109.1_2, PK25293.1_115, PK25318.1, PK25440.1, PK25511.1, PK25511.1_2, PK25553.1, PK25565.1_2, PK25571.1_2, PK25575.1, PK25582.1, PK25715.1, PK25716.1, PK25801.1, PK25834.1_40, PK26035.1, PK26055.1, PK26055.1_2,
PK26225.1_2, PK26289.2, PK26289.2_2, PK26345.1, PK26536.1, PK26843.1, PK27138.1, PK27138.1_4, PK27144.1, PK27160.1_2, PK27160.1_3, PK27160.2, PK27160.2_2, PK27232.1_6, PK27319.1, PK27363.1, PK27414.1, PK27429.1, PK27439.1, PK27599.1, PK27627.1, PK27662.1, PK27721.1, PK27721.1_2, PK27818.1,
PK27818.1_2, PK28041.1_2, PK28092.1_5, PK28130.1, PK28288.1, PK28329.1, PK28358.1, PK28418.1_12, PK28490.1, PK28516.1, PK28516.1_2, PK28516.1_3, PK28517.1_2, PK28678.1, PK28696.1_2, PK28792.1_2, PK28825.1, PK28868.1, PK28930.1, PK28930.1_2, PK28938.1_5, PK28988.1, PK29126.1, PK29170.1, PK29170.1_2,
PK29261.1_3, PK29295.1, PK29305.1, PK29413.1, PK29424.1_3, PK29449.1, PK29487.1, PK29503.1, PK29517.1, PK29651.1_2, PK29651.1_3, PK29714.1

Regulon: PK19779.1 targets
